# External stimuli response > virus > tobamovirus multiplication

Organism: Phyllostachys edulis
Source: MapMan bin assignment (PLAZA 5.0)

External stimuli response > virus > tobamovirus multiplication > replication host factor (TOM1) (10):
- PH02Gene00912
- PH02Gene01465
- PH02Gene03366
- PH02Gene21594
- PH02Gene22588
- PH02Gene24810
- PH02Gene29525
- PH02Gene32729
- PH02Gene44816
- PH02Gene47868

External stimuli response > virus > tobamovirus multiplication > replication host factor (TOM2A) (1):
PH02Gene44130

External stimuli response > virus > tobamovirus multiplication > replication host factor (TOM2B) (1):
PH02Gene28991

External stimuli response > virus > tobamovirus multiplication > small GTPase (ARL8) (4):
PH02Gene04842 PH02Gene08107 PH02Gene11917 PH02Gene37368

Identifier: 26.11.2
Parent bin: External stimuli response > virus
Child terms with annotated genes: External stimuli response > virus > tobamovirus multiplication > replication host factor (TOM1) (10); External stimuli response > virus > tobamovirus multiplication > replication host factor (TOM2A) (1); External stimuli response > virus > tobamovirus multiplication > replication host factor (TOM2B) (1); External stimuli response > virus > tobamovirus multiplication > small GTPase (ARL8) (4)
